Organism: Alloscardovia theropitheci. Proteins placed by automatic annotation (unreviewed entries).

Sub-pathway: L-serine from 3-phospho-D-glycerate
Step 2 of 3: phosphoserine transaminase (EC 2.6.1.52). Genes: EJ419_05280 (A0A4R0QXC5)
  O-phospho-L-serine + 2-oxoglutarate = 3-phosphooxypyruvate + L-glutamate [RHEA:14329]
  4-(phosphooxy)-L-threonine + 2-oxoglutarate = (R)-3-hydroxy-2-oxo-4-phosphooxybutanoate + L-glutamate [RHEA:16573]
Step 3 of 3: phosphoserine phosphatase (EC 3.1.3.3). Genes: serB (EJ419_00475, A0A4R0QUD9)
  O-phospho-D-serine + H2O = D-serine + phosphate [RHEA:24873]
  O-phospho-L-serine + H2O = L-serine + phosphate [RHEA:21208]

Pathway: L-serine biosynthesis (amino-acid biosynthesis) in Alloscardovia theropitheci.
